7-cyano-7-deazaguanine biosynthesis in Granulicella pectinivorans

Class: Purine metabolism. Proteins placed by automatic annotation (unreviewed entries).

Member: 6-carboxytetrahydropterin synthase (EC 4.1.2.50). Genes: SAMN05421771_1712 (A0A1I6M2C7), SAMN05421771_1711 (A0A1I6M2F1), SAMN05421771_3931 (A0A1I6MZ95)
  7,8-dihydroneopterin 3'-triphosphate + H2O = 6-carboxy-5,6,7,8-tetrahydropterin + triphosphate + acetaldehyde + 2 H(+) [RHEA:27966]
Member: 7-carboxy-7-deazaguanine synthase (EC 4.3.99.3). Genes: queE (SAMN05421771_3930, A0A1I6MZ20)
  6-carboxy-5,6,7,8-tetrahydropterin + H(+) = 7-carboxy-7-carbaguanine + NH4(+) [RHEA:27974]
Member: 7-cyano-7-deazaguanine synthase (EC 6.3.4.20). Genes: queC (SAMN05421771_3950, A0A1I6MZ14)
  7-carboxy-7-carbaguanine + NH4(+) + 2 ATP = 7-cyano-7-carbaguanine + 2 AMP + 2 diphosphate + 2 H(+) [RHEA:27982]
